# Sulfoquinovose metabolism - Citrobacter rodentium
KEGG pathway cro00566
Organism: Citrobacter rodentium (Prokaryotes > Bacteria > Enterobacteria > Citrobacter)
The steps and any description are KEGG's general ones. This genome's genes are matched to them by orthology.

[Sulfoquinovose degradation, sulfoglycolytic Embden-Meyerhof pathway, beta-sulfoquinovose => (S)-DHPS (module M01049, complete in this genome)]
1. 6-Sulfo-beta-D-quinovose <=> 6-Deoxy-6-sulfo-D-fructose (R10765, EC 5.3.1.31). Catalysed by sulfoquinovose isomerase: ROD_38811.
2. 6-Deoxy-6-sulfo-D-fructose => 6-Deoxy-6-sulfo-D-fructose 1-phosphate. ATP + 6-Deoxy-6-sulfo-D-fructose <=> ADP + 6-Deoxy-6-sulfo-D-fructose 1-phosphate (R10970, EC 2.7.1.184). Catalysed by sulfofructose kinase: ROD_38781.
3. 6-Deoxy-6-sulfo-D-fructose 1-phosphate => (2S)-3-Sulfolactaldehyde. 6-Deoxy-6-sulfo-D-fructose 1-phosphate <=> Glycerone phosphate + (2S)-3-Sulfolactaldehyde (R10760, EC 4.1.2.57). Catalysed by sulfofructosephosphate aldolase: ROD_38801.
4. (2S)-3-Sulfolactaldehyde => (2S)-2,3-Dihydroxypropane-1-sulfonate. (2S)-2,3-Dihydroxypropane-1-sulfonate + NAD+ <=> (2S)-3-Sulfolactaldehyde + NADH + H+ (R10719, EC 1.1.1.373). Catalysed by 4-hydroxybutyrate dehydrogenase / sulfolactaldehyde 3-reductase: ROD_38791.

[Further reactions]
  (2R)-3-Sulfolactate <=> 3-Sulfopyruvate. (2R)-3-Sulfolactate + NAD+ <=> 3-Sulfopyruvate + NADH + H+ (R07136, EC 1.1.1.37). Catalysed by malate dehydrogenase: mdh (ROD_45871).

[Other genes on the map]
  ROD_38871: putative glycosyl hydrolase [K15922; EC 3.2.1.199]
  ROD_38821: putative aldose 1-epimerase [K28636; EC 5.1.3.43]

[Modules complete in this genome]
  Sulfoquinovose degradation, sulfoglycolytic Embden-Meyerhof pathway, beta-sulfoquinovose => (S)-DHPS (M01049)
